A KEGG organism pathway
Organism: Mycolicibacterium grossiae (Prokaryotes > Bacteria > Actinomycetota > Mycolicibacterium)
Derived from the reference map by orthology, which does not show that the pathway is active here.

Genes
- FZ046_18875: anthranilate synthase component I [K01657; EC 4.1.3.27]
- FZ046_22160: 3-deoxy-7-phosphoheptulonate synthase class II [K01626; EC 2.5.1.54]
- FZ046_11905: 3-deoxy-7-phosphoheptulonate synthase [K01626; EC 2.5.1.54]
- FZ046_00010: response regulator [K07667]
- FZ046_11850: glutamate decarboxylase [K01580; EC 4.1.1.15]
- FZ046_16300: APC family permease [K20265]
- FZ046_24015: ABC transporter substrate-binding protein [K02055]
- FZ046_14860: ABC transporter substrate-binding protein [K02055]
- FZ046_05030: extracellular solute-binding protein [K02055]
- FZ046_24025: ABC transporter permease [K02053]
- FZ046_14850: ABC transporter permease [K02053]
- FZ046_05020: ABC transporter permease subunit [K02053]
- FZ046_24020: ABC transporter permease [K02054]
- FZ046_14855: ABC transporter permease [K02054]
- FZ046_05025: ABC transporter permease subunit [K02054]
- FZ046_24010: ABC transporter ATP-binding protein [K02052]
- FZ046_14845: ABC transporter ATP-binding protein [K02052]
- FZ046_05015: ABC transporter ATP-binding protein [K02052]
- FZ046_19035: branched-chain amino acid ABC transporter substrate-binding protein [K01999]
- FZ046_19040: branched-chain amino acid ABC transporter permease [K01997]
- FZ046_19045: branched-chain amino acid ABC transporter permease [K01998]
- FZ046_19050: ABC transporter ATP-binding protein [K01995]
- FZ046_19055: ABC transporter ATP-binding protein [K01996]
- FZ046_15455: N-acyl homoserine lactonase family protein [K13075; EC 3.1.1.81]
- FZ046_25975: tandem-95 repeat protein [K20276]
- FZ046_01695: hypothetical protein [K20276]
- FZ046_10890: tandem-95 repeat protein [K20276]
- FZ046_22205: long-chain fatty acid--CoA ligase [K01897; EC 6.2.1.3]
- FZ046_24765: acyl--CoA ligase [K01897; EC 6.2.1.3]
- FZ046_03515: Crp/Fnr family transcriptional regulator [K10914]
- FZ046_06790: Crp/Fnr family transcriptional regulator [K10914]
- FZ046_10010: Crp/Fnr family transcriptional regulator [K10914]
- FZ046_10915: Crp/Fnr family transcriptional regulator [K10914]
- FZ046_08645: endoglucanase [K01218; EC 3.2.1.78]
- ribD (FZ046_18215): bifunctional diaminohydroxyphosphoribosylaminopyrimidine deaminase/5-amino-6-(5-phosphoribosylamino)uracil reductase RibD [K11752; EC 3.5.4.26, 1.1.1.193]
- FZ046_23260: ABC transporter substrate-binding protein [K02035]
- FZ046_22825: ABC transporter substrate-binding protein [K02035]
- FZ046_15450: ABC transporter substrate-binding protein [K02035]
- FZ046_17790: hypothetical protein [K02035]
- FZ046_03290: peptide ABC transporter substrate-binding protein [K02035]
- FZ046_08610: ABC transporter substrate-binding protein [K02035]
- FZ046_23255: ABC transporter permease [K02033]
- FZ046_22820: ABC transporter permease [K02033]
- FZ046_15440: ABC transporter permease [K02033]
- FZ046_03285: ABC transporter permease [K02033]
- FZ046_08600: ABC transporter permease [K02033]
- FZ046_23250: ABC transporter permease [K02034]
- FZ046_22815: ABC transporter permease [K02034]
- FZ046_15435: ABC transporter permease [K02034]
- FZ046_03280: ABC transporter permease [K02034]
- FZ046_08605: ABC transporter permease [K02034]
- FZ046_23245: ABC transporter ATP-binding protein [K02031, K02032]
- FZ046_22810: ABC transporter ATP-binding protein [K02031, K02032]
- FZ046_15430: ABC transporter ATP-binding protein [K02031, K02032]
- FZ046_08595: ABC transporter ATP-binding protein [K02031]
- FZ046_03275: ABC transporter ATP-binding protein [K02031]
- FZ046_08590: dipeptide ABC transporter ATP-binding protein [K02032]
- FZ046_03270: ATP-binding cassette domain-containing protein [K02032]
- yidC (FZ046_06485): membrane protein insertase YidC [K03217]
- secE (FZ046_11005): preprotein translocase subunit SecE [K03073]
- secG (FZ046_18310): preprotein translocase subunit SecG [K03075]
- secY (FZ046_11565): preprotein translocase subunit SecY [K03076]
- yajC (FZ046_17775): preprotein translocase subunit YajC [K03210]
- FZ046_19815: accessory Sec system translocase SecA2 [K03070; EC 7.4.2.8]
- secA (FZ046_13365): preprotein translocase subunit SecA [K03070; EC 7.4.2.8]
- ftsY (FZ046_15950): signal recognition particle-docking protein FtsY [K03110]
- FZ046_15970: signal recognition particle protein [K03106; EC 3.6.5.4]

Compounds on the reference map, across all species
Oxygen; Orthophosphate; Sulfate; Succinate semialdehyde; 4-Aminobutanoate; L-Noradrenaline; L-Adrenaline; L-Fucose; N-Butyryl-L-homoserine lactone; N-(3-Oxooctanoyl)homoserine lactone; N-Heptanoylhomoserine lactone; N-(3-Hydroxy-7-cis-tetradecenoyl)homoserine lactone; 2-Heptyl-3-hydroxy-quinolone; AI-2; 3',5'-Cyclic diGMP; CAI-1; N-Acyl-L-homoserine lactone; cis-11-Methyl-2-dodecenoic acid; 2-Heptyl-4(1H)-quinolone; N-(4-Coumaroyl)-L-homoserine lactone; (4S)-4-Hydroxy-5-phosphooxypentane-2,3-dione; N-(3-Hydroxybutanoyl)-L-homoserine lactone; N-Hexanoyl-L-homoserine lactone; N-(3-Oxohexanoyl)-L-homoserine lactone; N-Octanoyl-L-homoserine lactone; N-3-Hydroxyoctanoyl-L-homoserine lactone; N-3-Oxo-dodecanoyl-L-homoserine lactone; cis-2-Dodecenoic acid; AIP-1; CSP; CSP; Blp; SHP2; SHP3; cCF10; iCF10; cAD1; iAD1; ComX pheromone; PhrA pentapeptide; PhrC pentapeptide; PhrE pentapeptide; PhrF pentapeptide; PhrG pentapeptide; PhrH pentapeptide; PhrK pentapeptide; NprX peptide; PapR peptide; AIP-2; AIP-3; AIP-4; AgrD peptide; AgrD1 peptide; GBAP; R-THMF

Name of this pathway: Quorum sensing - Mycolicibacterium grossiae
KEGG pathway mgro02024
Class: Cellular Processes > Cellular community - prokaryotes

Quorum sensing (QS) is a regulatory system that allows bacteria to share information about cell density and adjust gene expression accordingly. All QS bacteria produce and release chemical signal molecules called autoinducers (AIs) that increase in concentration as a function of cell density. The most commonly studied AIs belong to one of the following three categories: acylated homoserine lactones, also referred to as AI-1, used by Gram-negative bacteria; peptide signals, used by Gram-positive bacteria; and AI-2, used by both Gram-negative and Gram-positive bacteria. QS can be divided into at least 4 steps: production of AIs by the bacterial cell; release of AIs, either actively or passively, into the surrounding environment; recognition of AIs by specific receptors; and leading to changes in gene regulation once they exceed a threshold concentration. The processes controlled by QS include virulence, competence, conjugation, antibiotic production, motility, sporulation, and biofilm formation.

Related pathways
- Flagellar assembly
